Thiamine metabolism - Mycobacterium paraintracellulare
KEGG pathway mir00730
Organism: Mycobacterium paraintracellulare (Prokaryotes > Bacteria > Actinomycetota > Mycobacterium)
Derived from the reference map by orthology, which does not show that the pathway is active here.
Class: Metabolism > Metabolism of cofactors and vitamins

Thiamine biosynthesis, prokaryotes, AIR (+ DXP/glycine) => TMP/TPP (module M00895, partly present):
1. Sulfur-carrier protein => Adenylyl-[sulfur-carrier protein]. Reaction R07459. No gene is listed for this step.
2. Adenylyl-[sulfur-carrier protein] => Thiocarboxy-[sulfur-carrier protein]. Reaction R07461. No gene is listed for this step.
3. New starting compound: Glycine => Iminoglycine. Glycine + Oxygen <=> Iminoglycine + Hydrogen peroxide (R07463, EC 1.4.3.19). Catalysed by glycine oxidase: OCQ_47640.
4. 1-Deoxy-D-xylulose 5-phosphate + Iminoglycine + Thiocarboxy-[sulfur-carrier protein] => 2-[(2R,5Z)-2-Carboxy-4-methylthiazol-5(2H)-ylidene]ethyl phosphate. 1-Deoxy-D-xylulose 5-phosphate + Iminoglycine + Thiocarboxy-[sulfur-carrier protein] <=> 2-[(2R,5Z)-2-Carboxy-4-methylthiazol-5(2H)-ylidene]ethyl phosphate + Sulfur-carrier protein + 2 H2O (R10247, EC 2.8.1.10). Catalysed by thiazole synthase: OCQ_47620.
5. 2-[(2R,5Z)-2-Carboxy-4-methylthiazol-5(2H)-ylidene]ethyl phosphate => 2-(2-Carboxy-4-methylthiazol-5-yl)ethyl phosphate. Reaction R09977. No gene is listed for this step.
6. New starting compound: Aminoimidazole ribotide => 4-Amino-2-methyl-5-(phosphooxymethyl)pyrimidine. Aminoimidazole ribotide + S-Adenosyl-L-methionine <=> 4-Amino-2-methyl-5-(phosphooxymethyl)pyrimidine + 5'-Deoxyadenosine + L-Methionine + Formate + CO (R03472, EC 4.1.99.17). Catalysed by phosphomethylpyrimidine synthase: OCQ_47400.
7. 4-Amino-2-methyl-5-(phosphooxymethyl)pyrimidine => 4-Amino-5-hydroxymethyl-2-methylpyrimidine diphosphate. ATP + 4-Amino-2-methyl-5-(phosphooxymethyl)pyrimidine <=> ADP + 4-Amino-5-hydroxymethyl-2-methylpyrimidine diphosphate (R04509, EC 2.7.4.7). Catalysed by hydroxymethylpyrimidine/phosphomethylpyrimidine kinase: OCQ_47410.
8. 4-Amino-5-hydroxymethyl-2-methylpyrimidine diphosphate + 2-(2-Carboxy-4-methylthiazol-5-yl)ethyl phosphate => Thiamin monophosphate. 4-Amino-5-hydroxymethyl-2-methylpyrimidine diphosphate + 2-(2-Carboxy-4-methylthiazol-5-yl)ethyl phosphate <=> Thiamin monophosphate + Diphosphate + CO2 (R10712, EC 2.5.1.3). Catalysed by thiamine-phosphate pyrophosphorylase: OCQ_47650.
9. Thiamin monophosphate => Thiamin diphosphate. ATP + Thiamin monophosphate <=> ADP + Thiamin diphosphate (R00617, EC 2.7.4.16). Catalysed by thiamine-monophosphate kinase: OCQ_37680.

Thiamine salvage pathway, HMP/HET => TMP (module M00899, partly present):
1. 5-(2-Hydroxyethyl)-4-methylthiazole => 4-Methyl-5-(2-phosphooxyethyl)thiazole. Reaction R04448. No gene is listed for this step.
2. New starting compound: 4-Amino-5-hydroxymethyl-2-methylpyrimidine => 4-Amino-2-methyl-5-(phosphooxymethyl)pyrimidine. ATP + 4-Amino-5-hydroxymethyl-2-methylpyrimidine <=> ADP + 4-Amino-2-methyl-5-(phosphooxymethyl)pyrimidine (R03471, EC 2.7.1.49). Catalysed by hydroxymethylpyrimidine/phosphomethylpyrimidine kinase: OCQ_47410.
3. 4-Amino-2-methyl-5-(phosphooxymethyl)pyrimidine => 4-Amino-5-hydroxymethyl-2-methylpyrimidine diphosphate. Reaction R04509 (OCQ_47410), as in step 7 of module M00895.
4. 4-Amino-5-hydroxymethyl-2-methylpyrimidine diphosphate + 4-Methyl-5-(2-phosphooxyethyl)thiazole => Thiamin monophosphate. 4-Amino-5-hydroxymethyl-2-methylpyrimidine diphosphate + 4-Methyl-5-(2-phosphooxyethyl)thiazole <=> Diphosphate + Thiamin monophosphate (R03223, EC 2.5.1.3). Catalysed by thiamine-phosphate pyrophosphorylase: OCQ_47650.

Further reactions:
* Thiamin monophosphate => Thiamine. Thiamin monophosphate + H2O <=> Thiamine + Orthophosphate (R02135, EC 3.1.3.100). Catalysed by ribosome biogenesis GTPase / thiamine phosphate phosphatase: OCQ_41560.
* Thiamin diphosphate => Thiamin monophosphate. Thiamin diphosphate + H2O <=> Thiamin monophosphate + Orthophosphate (R00615, EC 3.6.1.-). Catalysed by ribosome biogenesis GTPase / thiamine phosphate phosphatase: OCQ_41560.
* Thiamin diphosphate => Thiamin triphosphate. Thiamin diphosphate + ADP <=> Thiamin triphosphate + AMP (R11319, EC 2.7.4.3). Catalysed by adenylate kinase: OCQ_44350.
* D-Glyceraldehyde 3-phosphate + Pyruvate => 1-Deoxy-D-xylulose 5-phosphate. Pyruvate + D-Glyceraldehyde 3-phosphate <=> 1-Deoxy-D-xylulose 5-phosphate + CO2 (R05636, EC 2.2.1.7). Catalysed by 1-deoxy-D-xylulose-5-phosphate synthase: OCQ_35300.
* [Enzyme]-cysteine + L-Cysteine => [Enzyme]-S-sulfanylcysteine. [Enzyme]-cysteine + L-Cysteine <=> [Enzyme]-S-sulfanylcysteine + L-Alanine (R07460, EC 2.8.1.7). Catalysed by cysteine desulfurase: OCQ_38140.
